Pathway: Inositol phosphate metabolism - Bombus vosnesenskii (yellow-faced bumblebee)
KEGG pathway bvk00562
Organism: Bombus vosnesenskii (yellow-faced bumblebee) (Eukaryotes > Animals > Insects > Hymenoptera)
Genes are placed on KEGG's reference pathway by orthology. The organism may not use every step.
Class: Metabolism > Carbohydrate metabolism

Inositol phosphate metabolism, PI=> PIP2 => Ins(1,4,5)P3 => Ins(1,3,4,5)P4 (module M00130, complete in this genome)
Step 1: 1-Phosphatidyl-D-myo-inositol => 1-Phosphatidyl-1D-myo-inositol 4-phosphate. ATP + 1-Phosphatidyl-D-myo-inositol <=> ADP + 1-Phosphatidyl-1D-myo-inositol 4-phosphate (R03361, EC 2.7.1.67). Catalysed by phosphatidylinositol 4-kinase A: Pi4KIIIalpha (117238282); phosphatidylinositol 4-kinase type 2: Pi4KIIalpha (117230842); phosphatidylinositol 4-kinase B: fwd (117241620).
Step 2: 1-Phosphatidyl-1D-myo-inositol 4-phosphate => 1-Phosphatidyl-D-myo-inositol 4,5-bisphosphate. ATP + 1-Phosphatidyl-1D-myo-inositol 4-phosphate <=> ADP + 1-Phosphatidyl-D-myo-inositol 4,5-bisphosphate (R03469, EC 2.7.1.68). Catalysed by 1-phosphatidylinositol-4-phosphate 5-kinase: PIP5K59B (117235838).
Step 3: 1-Phosphatidyl-D-myo-inositol 4,5-bisphosphate => D-myo-Inositol 1,4,5-trisphosphate. 1-Phosphatidyl-D-myo-inositol 4,5-bisphosphate + H2O <=> D-myo-Inositol 1,4,5-trisphosphate + 1,2-Diacyl-sn-glycerol (R03435, EC 3.1.4.11). Catalysed by phosphatidylinositol phospholipase C, gamma-1: sl (117242996); phosphatidylinositol phospholipase C, beta: 117230326, 117237753, Plc21C (117238098); phosphatidylinositol phospholipase C, epsilon: 117235804.
Step 4: D-myo-Inositol 1,4,5-trisphosphate => 1D-myo-Inositol 1,3,4,5-tetrakisphosphate. ATP + D-myo-Inositol 1,4,5-trisphosphate <=> ADP + 1D-myo-Inositol 1,3,4,5-tetrakisphosphate (R03433, EC 2.7.1.127). Catalysed by 1D-myo-inositol-triphosphate 3-kinase: 117231495, IP3K1 (117235438).

Inositol phosphate metabolism, Ins(1,3,4,5)P4 => Ins(1,3,4)P3 => myo-inositol (module M00131, complete in this genome)
Step 1: 1D-myo-Inositol 1,3,4,5-tetrakisphosphate => 1D-myo-Inositol 1,3,4-trisphosphate. 1D-myo-Inositol 1,3,4,5-tetrakisphosphate + H2O <=> 1D-myo-Inositol 1,3,4-trisphosphate + Orthophosphate (R03430, EC 3.1.3.56). Catalysed by inositol polyphosphate 5-phosphatase INPP5A: 5PtaseI (117230736); inositol polyphosphate 5-phosphatase INPP5J/K: 117235469.
Step 2: 1D-myo-Inositol 1,3,4-trisphosphate => D-myo-Inositol 3,4-bisphosphate. 1D-myo-Inositol 1,3,4-trisphosphate + H2O <=> D-myo-Inositol 3,4-bisphosphate + Orthophosphate (R03427, EC 3.1.3.57). Catalysed by inositol polyphosphate 1-phosphatase: Ipp (117231168).
Step 3: D-myo-Inositol 3,4-bisphosphate => 1D-myo-Inositol 3-phosphate. D-myo-Inositol 3,4-bisphosphate + H2O <=> 1D-myo-Inositol 3-phosphate + Orthophosphate (R04372, EC 3.1.3.66). Catalysed by inositol polyphosphate-4-phosphatase: 117236070.
Step 4: 1D-myo-Inositol 3-phosphate => myo-Inositol. 1D-myo-Inositol 3-phosphate + H2O <=> myo-Inositol + Orthophosphate (R01187, EC 3.1.3.25). Catalysed by myo-inositol-1(or 4)-monophosphatase: 117230836, 117230848, 117239765, 117242151.

Inositol phosphate metabolism, Ins(1,3,4)P3 => phytate (module M00132, complete in this genome)
Step 1: 1D-myo-Inositol 1,3,4-trisphosphate => 1D-myo-Inositol 1,3,4,6-tetrakisphosphate. ATP + 1D-myo-Inositol 1,3,4-trisphosphate <=> ADP + 1D-myo-Inositol 1,3,4,6-tetrakisphosphate (R03429, EC 2.7.1.159). Catalysed by inositol-1,3,4-trisphosphate 5/6-kinase / inositol-tetrakisphosphate 1-kinase: 117234605.
Step 2: 1D-myo-Inositol 1,3,4,6-tetrakisphosphate => 1D-myo-Inositol 1,3,4,5,6-pentakisphosphate. ATP + 1D-myo-Inositol 1,3,4,6-tetrakisphosphate <=> ADP + 1D-myo-Inositol 1,3,4,5,6-pentakisphosphate (R03478, EC 2.7.1.140). Catalysed by inositol-polyphosphate multikinase: Ipk2 (117239739).
Step 3: 1D-myo-Inositol 1,3,4,5,6-pentakisphosphate => Phytic acid. Phytic acid + ADP <=> 1D-myo-Inositol 1,3,4,5,6-pentakisphosphate + ATP (R05202, EC 2.7.1.158). Catalysed by inositol-pentakisphosphate 2-kinase: Ipk1 (117240027).

Further reactions
  1-Phosphatidyl-D-myo-inositol => Inositol 1-phosphate. 1-Phosphatidyl-D-myo-inositol + H2O <=> Inositol 1-phosphate + 1,2-Diacyl-sn-glycerol (R03332, EC 3.1.4.11). Catalysed by phosphatidylinositol phospholipase C, gamma-1: sl; phosphatidylinositol phospholipase C, beta: 117230326, 117237753, Plc21C; phosphatidylinositol phospholipase C, epsilon: 117235804.
  Inositol 1-phosphate => myo-Inositol. Inositol 1-phosphate + H2O <=> myo-Inositol + Orthophosphate (R01185, EC 3.1.3.25). Catalysed by myo-inositol-1(or 4)-monophosphatase: 117230836, 117230848, 117239765, 117242151.
  myo-Inositol <=> 2,4,6/3,5-Pentahydroxycyclohexanone. myo-Inositol + NAD+ <=> 2,4,6/3,5-Pentahydroxycyclohexanone + NADH + H+ (R01183, EC 1.1.1.18). Catalysed by myo-inositol 2-dehydrogenase / D-chiro-inositol 1-dehydrogenase: 117242414.
  3-Oxopropanoate => Acetyl-CoA. 3-Oxopropanoate + CoA + NAD+ <=> Acetyl-CoA + CO2 + NADH + H+ (R00705, EC 1.2.1.18, 1.2.1.27). Catalysed by malonate-semialdehyde dehydrogenase (acetylating) / methylmalonate-semialdehyde dehydrogenase: 117233535.
  3-Oxopropanoate => Acetyl-CoA. 3-Oxopropanoate + CoA + NADP+ <=> Acetyl-CoA + CO2 + NADPH + H+ (R00706, EC 1.2.1.18). Catalysed by malonate-semialdehyde dehydrogenase (acetylating) / methylmalonate-semialdehyde dehydrogenase: 117233535.
  Glycerone phosphate => D-Glyceraldehyde 3-phosphate. D-Glyceraldehyde 3-phosphate <=> Glycerone phosphate (R01015, EC 5.3.1.1). Catalysed by triosephosphate isomerase (TIM): Tpi (117242845).
  myo-Inositol => D-Glucuronate. myo-Inositol + Oxygen <=> D-Glucuronate + H2O (R01184, EC 1.13.99.1). Catalysed by inositol oxygenase: Miox (117237723).
  myo-Inositol => 1-Phosphatidyl-D-myo-inositol. CDP-diacylglycerol + myo-Inositol <=> CMP + 1-Phosphatidyl-D-myo-inositol (R01802, EC 2.7.8.11). Catalysed by CDP-diacylglycerol--inositol 3-phosphatidyltransferase: Pis (117238751).
  1-Phosphatidyl-D-myo-inositol => 1-Phosphatidyl-1D-myo-inositol 3-phosphate. ATP + 1-Phosphatidyl-D-myo-inositol <=> ADP + 1-Phosphatidyl-1D-myo-inositol 3-phosphate (R03362, EC 2.7.1.137, 2.7.1.154). Catalysed by phosphatidylinositol 3-kinase: Pi3K59F (117233233); phosphatidylinositol-4-phosphate 3-kinase: Pi3K68D (117232983).
  1-Phosphatidyl-1D-myo-inositol 3-phosphate => 1-Phosphatidyl-D-myo-inositol. 1-Phosphatidyl-1D-myo-inositol 3-phosphate + H2O <=> 1-Phosphatidyl-D-myo-inositol + Orthophosphate (R03363, EC 3.1.3.67). Catalysed by phosphatidylinositol-3,4,5-trisphosphate 3-phosphatase and dual-specificity protein phosphatase PTEN: Pten (117237533).
  Phosphatidylinositol-3,4,5-trisphosphate => 1-Phosphatidyl-D-myo-inositol 4,5-bisphosphate. Phosphatidylinositol-3,4,5-trisphosphate + H2O <=> 1-Phosphatidyl-D-myo-inositol 4,5-bisphosphate + Orthophosphate (R04513, EC 3.1.3.67). Catalysed by phosphatidylinositol-3,4,5-trisphosphate 3-phosphatase and dual-specificity protein phosphatase PTEN: Pten.
  1-Phosphatidyl-D-myo-inositol 4,5-bisphosphate => 1-Phosphatidyl-1D-myo-inositol 4-phosphate. 1-Phosphatidyl-D-myo-inositol 4,5-bisphosphate + H2O <=> 1-Phosphatidyl-1D-myo-inositol 4-phosphate + Orthophosphate (R04404, EC 3.1.3.36). Catalysed by inositol polyphosphate 5-phosphatase INPP5B/F: Ocrl (117232274); inositol polyphosphate 5-phosphatase INPP5E: INPP5E (117231295); synaptojanin: Synj (117235002).
  1-Phosphatidyl-1D-myo-inositol 4-phosphate => 1-Phosphatidyl-1D-myo-inositol 3,4-bisphosphate. ATP + 1-Phosphatidyl-1D-myo-inositol 4-phosphate <=> ADP + 1-Phosphatidyl-1D-myo-inositol 3,4-bisphosphate (R05795, EC 2.7.1.154). Catalysed by phosphatidylinositol-4-phosphate 3-kinase: Pi3K68D.
  1-Phosphatidyl-1D-myo-inositol 3,4-bisphosphate => 1-Phosphatidyl-1D-myo-inositol 3-phosphate. 1-Phosphatidyl-1D-myo-inositol 3,4-bisphosphate + H2O <=> 1-Phosphatidyl-1D-myo-inositol 3-phosphate + Orthophosphate (R07299, EC 3.1.3.66). Catalysed by inositol polyphosphate-4-phosphatase: 117236070.
  1-Phosphatidyl-1D-myo-inositol 3-phosphate => 1-Phosphatidyl-1D-myo-inositol 3,5-bisphosphate. ATP + 1-Phosphatidyl-1D-myo-inositol 3-phosphate <=> ADP + 1-Phosphatidyl-1D-myo-inositol 3,5-bisphosphate (R05802, EC 2.7.1.150). Catalysed by 1-phosphatidylinositol-3-phosphate 5-kinase: fab1 (117237150).
  1-Phosphatidyl-1D-myo-inositol 3,5-bisphosphate => 1-Phosphatidyl-1D-myo-inositol 5-phosphate. 1-Phosphatidyl-1D-myo-inositol 3,5-bisphosphate + H2O <=> 1-Phosphatidyl-1D-myo-inositol 5-phosphate + Orthophosphate (R10928, EC 3.1.3.95). Catalysed by myotubularin-related protein 1/2: mtm (117243378); myotubularin-related protein 3/4: 117239407; myotubularin-related protein 6/7/8: Mtmr6 (117242572); myotubularin-related protein 14: EDTP (117232731).
  1-Phosphatidyl-1D-myo-inositol 5-phosphate => 1-Phosphatidyl-D-myo-inositol 4,5-bisphosphate. ATP + 1-Phosphatidyl-1D-myo-inositol 5-phosphate <=> ADP + 1-Phosphatidyl-D-myo-inositol 4,5-bisphosphate (R05803, EC 2.7.1.149). Catalysed by 1-phosphatidylinositol-5-phosphate 4-kinase: PIP4K (117243452).
  1-Phosphatidyl-D-myo-inositol 4,5-bisphosphate => Phosphatidylinositol-3,4,5-trisphosphate. ATP + 1-Phosphatidyl-D-myo-inositol 4,5-bisphosphate <=> ADP + Phosphatidylinositol-3,4,5-trisphosphate (R04545, EC 2.7.1.153). Catalysed by phosphatidylinositol-4,5-bisphosphate 3-kinase catalytic subunit alpha/beta/delta: Pi3K92E (117236348).
  Phosphatidylinositol-3,4,5-trisphosphate => 1-Phosphatidyl-1D-myo-inositol 3,4-bisphosphate. Phosphatidylinositol-3,4,5-trisphosphate + H2O <=> 1-Phosphatidyl-1D-myo-inositol 3,4-bisphosphate + Orthophosphate (R09827, EC 3.1.3.36). Catalysed by inositol polyphosphate 5-phosphatase INPP5B/F: Ocrl; inositol polyphosphate 5-phosphatase INPP5E: INPP5E; synaptojanin: Synj.
  1-Phosphatidyl-1D-myo-inositol 3,5-bisphosphate => 1-Phosphatidyl-1D-myo-inositol 3-phosphate. 1-Phosphatidyl-1D-myo-inositol 3,5-bisphosphate + H2O <=> 1-Phosphatidyl-1D-myo-inositol 3-phosphate + Orthophosphate (R12124, EC 3.1.3.-). Catalysed by phosphatidylinositol 3,5-bisphosphate 5-phosphatase: FIG4 (117238048).
  1-Phosphatidyl-1D-myo-inositol 4-phosphate => 1-Phosphatidyl-D-myo-inositol. 1-Phosphatidyl-1D-myo-inositol 4-phosphate + H2O <=> 1-Phosphatidyl-D-myo-inositol + Orthophosphate (R11680, EC 3.1.3.-). Catalysed by phosphatidylinositol 4-phosphatase: Sac1 (117232325); phosphatidylinositol 4-phosphatase: sp3 (117240142).
  D-myo-Inositol 1,4,5-trisphosphate => 1D-myo-Inositol 1,4-bisphosphate. D-myo-Inositol 1,4,5-trisphosphate + H2O <=> 1D-myo-Inositol 1,4-bisphosphate + Orthophosphate (R03394, EC 3.1.3.56). Catalysed by inositol polyphosphate 5-phosphatase INPP5A: 5PtaseI; inositol polyphosphate 5-phosphatase INPP5J/K: 117235469.
  1D-myo-Inositol 1,4-bisphosphate => myo-Inositol 4-phosphate. 1D-myo-Inositol 1,4-bisphosphate + H2O <=> myo-Inositol 4-phosphate + Orthophosphate (R03393, EC 3.1.3.57). Catalysed by inositol polyphosphate 1-phosphatase: Ipp.
  myo-Inositol 4-phosphate => myo-Inositol. myo-Inositol 4-phosphate + H2O <=> myo-Inositol + Orthophosphate (R01186, EC 3.1.3.25). Catalysed by myo-inositol-1(or 4)-monophosphatase: 117230836, 117230848, 117239765, 117242151.
  D-myo-Inositol 1,4,5-trisphosphate => 1D-myo-Inositol 1,4,5,6-tetrakisphosphate. ATP + D-myo-Inositol 1,4,5-trisphosphate <=> ADP + 1D-myo-Inositol 1,4,5,6-tetrakisphosphate (R05800, EC 2.7.1.151). Catalysed by inositol-polyphosphate multikinase: Ipk2.
  1D-myo-Inositol 1,4,5,6-tetrakisphosphate => 1D-myo-Inositol 1,3,4,5,6-pentakisphosphate. ATP + 1D-myo-Inositol 1,4,5,6-tetrakisphosphate <=> ADP + 1D-myo-Inositol 1,3,4,5,6-pentakisphosphate (R05801, EC 2.7.1.151). Catalysed by inositol-polyphosphate multikinase: Ipk2.
  1D-myo-Inositol 1,3,4,5-tetrakisphosphate => D-myo-Inositol 1,4,5-trisphosphate. 1D-myo-Inositol 1,3,4,5-tetrakisphosphate + H2O <=> D-myo-Inositol 1,4,5-trisphosphate + Orthophosphate (R03434, EC 3.1.3.62). Catalysed by multiple inositol-polyphosphate phosphatase / 2,3-bisphosphoglycerate 3-phosphatase: Mipp2 (117235966), 117243022, 117243023.
  1D-myo-Inositol 1,3,4-trisphosphate => 1D-myo-Inositol 1,3,4,5-tetrakisphosphate. ATP + 1D-myo-Inositol 1,3,4-trisphosphate <=> ADP + 1D-myo-Inositol 1,3,4,5-tetrakisphosphate (R03428, EC 2.7.1.159). Catalysed by inositol-1,3,4-trisphosphate 5/6-kinase / inositol-tetrakisphosphate 1-kinase: 117234605.
  Phytic acid => 1-Diphosinositol pentakisphosphate. ATP + Phytic acid <=> ADP + 1-Diphosinositol pentakisphosphate (R05799, EC 2.7.4.24). Catalysed by inositol-hexakisphosphate/diphosphoinositol-pentakisphosphate 1-kinase: l(1)G0196 (117243275).
  1-Diphosinositol pentakisphosphate => 1D-myo-Inositol 1,5-bis(diphosphate) 2,3,4,6-tetrakisphosphate. ATP + 1-Diphosinositol pentakisphosphate <=> ADP + 1D-myo-Inositol 1,5-bis(diphosphate) 2,3,4,6-tetrakisphosphate (R10548, EC 2.7.4.21). Catalysed by inositol-hexakisphosphate 5-kinase: Ip6k (117238271).
  Phytic acid => 5-PP-InsP5. ATP + Phytic acid <=> ADP + 5-PP-InsP5 (R09087, EC 2.7.4.21). Catalysed by inositol-hexakisphosphate 5-kinase: Ip6k.
  5-PP-InsP5 => 1D-myo-Inositol 1,5-bis(diphosphate) 2,3,4,6-tetrakisphosphate. ATP + 5-PP-InsP5 <=> ADP + 1D-myo-Inositol 1,5-bis(diphosphate) 2,3,4,6-tetrakisphosphate (R08964, EC 2.7.4.24). Catalysed by inositol-hexakisphosphate/diphosphoinositol-pentakisphosphate 1-kinase: l(1)G0196.
  1D-myo-Inositol 3,4,5,6-tetrakisphosphate <=> 1D-myo-Inositol 1,3,4,5,6-pentakisphosphate. ATP + 1D-myo-Inositol 3,4,5,6-tetrakisphosphate <=> ADP + 1D-myo-Inositol 1,3,4,5,6-pentakisphosphate (R03479, EC 2.7.1.134). Catalysed by inositol-1,3,4-trisphosphate 5/6-kinase / inositol-tetrakisphosphate 1-kinase: 117234605.
  D-Glucose 6-phosphate <=> 1D-myo-Inositol 3-phosphate (R07324, EC 5.5.1.4). Catalysed by myo-inositol-1-phosphate synthase: Inos (117237148).
  1D-chiro-Inositol <=> 1-Keto-D-chiro-inositol. 1D-chiro-Inositol + NAD+ <=> 1-Keto-D-chiro-inositol + NADH + H+ (R09951, EC 1.1.1.369). Catalysed by myo-inositol 2-dehydrogenase / D-chiro-inositol 1-dehydrogenase: 117242414.

Modules complete in this genome
  Inositol phosphate metabolism, PI=> PIP2 => Ins(1,4,5)P3 => Ins(1,3,4,5)P4 (M00130)
  Inositol phosphate metabolism, Ins(1,3,4,5)P4 => Ins(1,3,4)P3 => myo-inositol (M00131)
  Inositol phosphate metabolism, Ins(1,3,4)P3 => phytate (M00132)
